# Mitophagy - yeast - Neurospora tetrasperma
KEGG pathway nte04139
Organism: Neurospora tetrasperma (Eukaryotes > Fungi > Ascomycetes > Sordariomycetes)
Genes are placed on KEGG's reference pathway by orthology. The organism may not use every step.
Class: Cellular Processes > Transport and catabolism

[Interactions and regulation (reference wiring, genes placed by orthology)]
  Sirolimus (JAN/USAN/INN) is linked to NEUTE1DRAFT_148627 (relation type not given).
  NEUTE1DRAFT_148627 activates the complex of NEUTE1DRAFT_107812 + NEUTE1DRAFT_73353.
  NEUTE1DRAFT_117672/NEUTE1DRAFT_121482 indirectly activates NEUTE1DRAFT_19420.

[Genes]
  NEUTE1DRAFT_148627 (NEUTE1DRAFT148627): phosphatidylinositol 3-kinase tor2 [K07203; EC 2.7.11.1]
  NEUTE1DRAFT_107812 (NEUTE1DRAFT107812): hypothetical protein [K11088]
  NEUTE1DRAFT_73353 (NEUTE1DRAFT73353): hypothetical protein [K11644]
  NEUTE1DRAFT_84499 (NEUTE1DRAFT84499): hypothetical protein [K08955; EC 3.4.24.-]
  NEUTE1DRAFT_117672 (NEUTE1DRAFT117672): hypothetical protein [K11244]
  NEUTE1DRAFT_121482 (NEUTE1DRAFT121482): hypothetical protein [K11244]
  NEUTE1DRAFT_19420 (NEUTE1DRAFT19420): hypothetical protein [K02677; EC 2.7.11.13]
